Pantothenate and CoA biosynthesis - Leishmania infantum
KEGG pathway lif00770
Organism: Leishmania infantum (Eukaryotes > Protists > Euglenozoa > Kinetoplasts)
Genes are placed on KEGG's reference pathway by orthology. The organism may not use every step.
Class: Metabolism > Metabolism of cofactors and vitamins

## Coenzyme A biosynthesis, pantothenate => CoA (module M00120, partly present)
(1) Pantothenate => D-4'-Phosphopantothenate. ATP + Pantothenate <=> ADP + D-4'-Phosphopantothenate (R03018, EC 2.7.1.33). Catalysed by type II pantothenate kinase: LINJ_28_0140.
(2) D-4'-Phosphopantothenate => (R)-4'-Phosphopantothenoyl-L-cysteine. ATP + D-4'-Phosphopantothenate + L-Cysteine <=> AMP + Diphosphate + (R)-4'-Phosphopantothenoyl-L-cysteine (R04230, EC 6.3.2.51). Catalysed by phosphopantothenate---cysteine ligase (ATP): LINJ_25_1980.
(3) (R)-4'-Phosphopantothenoyl-L-cysteine => Pantetheine 4'-phosphate. (R)-4'-Phosphopantothenoyl-L-cysteine <=> Pantetheine 4'-phosphate + CO2 (R03269, EC 4.1.1.36). Catalysed by phosphopantothenoylcysteine decarboxylase: LINJ_30_1550.
(4) Pantetheine 4'-phosphate <=> Dephospho-CoA. Reaction R03035. No gene is listed for this step.
(5) Dephospho-CoA => CoA. ATP + Dephospho-CoA <=> ADP + CoA (R00130, EC 2.7.1.24). Catalysed by dephospho-CoA kinase: LINJ_22_1380.

## Further reactions
* L-Valine <=> 3-Methyl-2-oxobutanoic acid. L-Valine + 2-Oxoglutarate <=> 3-Methyl-2-oxobutanoic acid + L-Glutamate (R01214, EC 2.6.1.42). Catalysed by branched-chain amino acid aminotransferase: LINJ_27_1950.
* 3-Aminopropanal => beta-Alanine. 3-Aminopropanal + NAD+ + H2O <=> beta-Alanine + NADH + H+ (R00904, EC 1.2.1.3). Catalysed by aldehyde dehydrogenase (NAD+): ALDH2 (LINJ_25_1160).
* CoA + Apo-[acyl-carrier protein] => Acyl-carrier protein + Adenosine 3',5'-bisphosphate. CoA + Apo-[acyl-carrier protein] <=> Adenosine 3',5'-bisphosphate + Acyl-carrier protein (R01625, EC 2.7.8.-). Catalysed by 4'-phosphopantetheinyl transferase: LINJ_20_0840.
* Pantetheine => Pantetheine 4'-phosphate. ATP + Pantetheine <=> ADP + Pantetheine 4'-phosphate (R02971, EC 2.7.1.33). Catalysed by type II pantothenate kinase: LINJ_28_0140.
* N-((R)-Pantothenoyl)-L-cysteine => (R)-4'-Phosphopantothenoyl-L-cysteine. ATP + N-((R)-Pantothenoyl)-L-cysteine <=> ADP + (R)-4'-Phosphopantothenoyl-L-cysteine (R04391, EC 2.7.1.33). Catalysed by type II pantothenate kinase: LINJ_28_0140.
